# Secondary metabolism > phenolics > flavonoid biosynthesis > polyketide/acetate pathway

Organism: Solanum tuberosum
Source: MapMan bin assignment (PLAZA 5.0)

Secondary metabolism > phenolics > flavonoid biosynthesis > polyketide/acetate pathway > enoyl-CoA hydratase (ECH) (3):
- LOC102588338 (3-hydroxyisobutyryl-CoA hydrolase-like protein 5)
- LOC102592236 (3-hydroxyisobutyryl-CoA hydrolase-like protein 5)
- PGSC0003DMG400026895

Secondary metabolism > phenolics > flavonoid biosynthesis > polyketide/acetate pathway > hydroxyacyl-CoA dehydrogenase (HCD) (1):
LOC102596746

Secondary metabolism > phenolics > flavonoid biosynthesis > polyketide/acetate pathway > 3-ketoacyl-CoA thiolase (KAT) (2):
LOC102589894, LOC102578706

Secondary metabolism > phenolics > flavonoid biosynthesis > polyketide/acetate pathway > acetyl-CoA carboxylase (ACC) (1):
- LOC102586340 (acetyl-CoA carboxylase 1)

Identifier: 9.2.2.1
Parent bin: Secondary metabolism > phenolics > flavonoid biosynthesis
Child terms with annotated genes: Secondary metabolism > phenolics > flavonoid biosynthesis > polyketide/acetate pathway > enoyl-CoA hydratase (ECH) (3); Secondary metabolism > phenolics > flavonoid biosynthesis > polyketide/acetate pathway > hydroxyacyl-CoA dehydrogenase (HCD) (1); Secondary metabolism > phenolics > flavonoid biosynthesis > polyketide/acetate pathway > 3-ketoacyl-CoA thiolase (KAT) (2); Secondary metabolism > phenolics > flavonoid biosynthesis > polyketide/acetate pathway > acetyl-CoA carboxylase (ACC) (1)
